Organism: Triticum dicoccoides
Source: MapMan bin assignment (PLAZA 5.0)

Genes assigned to this bin (5):
- LOC119365456 (60S ribosomal protein L7-2-like)
- TRIDC2AG062310
- TRIDC5AG064900
- TRIDC7AG034790
- TRIDC7BG026250

MapMan bin: Protein biosynthesis > ribosome biogenesis > large ribosomal subunit (LSU) > LSU proteome > component RPL7
Identifier: 17.1.2.1.5
Parent bin: Protein biosynthesis > ribosome biogenesis > large ribosomal subunit (LSU) > LSU proteome
